Complex: Predicted complex OR52B2-OR5C1
Organism: Homo sapiens
Complex Portal accession: CPX-24995

Components:
OR5C1 (Olfactory receptor 5C1, UniProt Q8NGR4)
OR52B2 (Olfactory receptor 52B2, UniProt Q96RD2)

hu.MAP: huMAP3_14448.1
Evidence: machine learning method evidence used in automatic assertion (ECO:0008004)